MapMan bin: Protein biosynthesis > mRNA quality control > NGD No-Go Decay
Species: Oryza alta
Database: MapMan bin assignment (PLAZA 5.0)
Identifier: 17.3.3
Parent bin: Protein biosynthesis > mRNA quality control
Child terms with annotated genes: Protein biosynthesis > mRNA quality control > NGD No-Go Decay > DOM34-HBS1 aberrant mRNA detection complex (5); Protein biosynthesis > mRNA quality control > NGD No-Go Decay > Ribosome-associated Quality Control (RQC) complex (7); Protein biosynthesis > mRNA quality control > NGD No-Go Decay > peptidyl-tRNA hydrolase (VMS1) (2)

Protein biosynthesis > mRNA quality control > NGD No-Go Decay > DOM34-HBS1 aberrant mRNA detection complex (5):
- GWHGAZTO031914
- GWHGAZTO032128
- GWHGAZTO045900
- GWHGAZTO046098
- GWHGAZTO080908

Protein biosynthesis > mRNA quality control > NGD No-Go Decay > Ribosome-associated Quality Control (RQC) complex (7):
GWHGAZTO015482, GWHGAZTO067339, GWHGAZTO015481, GWHGAZTO059522, GWHGAZTO052275, GWHGAZTO098686, GWHGAZTO007215

Protein biosynthesis > mRNA quality control > NGD No-Go Decay > peptidyl-tRNA hydrolase (VMS1) (2):
- GWHGAZTO031020
- GWHGAZTO080693
